Organism: Oryza alta
Source: MapMan bin assignment (PLAZA 5.0)

Genes assigned to this bin (2):
- GWHGAZTO027524
- GWHGAZTO077392

MapMan bin: Coenzyme metabolism > prenylquinone biosynthesis > ubiquinone biosynthesis > hydroxylase (COQ6)
Identifier: 7.8.3.4
Parent bin: Coenzyme metabolism > prenylquinone biosynthesis > ubiquinone biosynthesis
